Glycine and Serine Metabolism in Nitrosomonas nitrosa Nm146
Subsystem of EMBL GEMs Nitrosomonas nitrosa Nm146, a genome-scale metabolic model of Nitrosomonas nitrosa Nm146. It holds 11 reactions and 13 genes.
The model file names no subsystems; reactions are grouped by the subsystem or pathway that their identifiers have in BiGG, VMH, KEGG or MetaCyc, so a group may be only a fragment of its pathway.

1. Alanine glyoxylate aminotransferase  irreversible (AGTi), EC 2.6.1.44
   L-Alanine + Glyoxylate ⇌ Glycine + Pyruvate  (cytosol)

2. Glycine hydroxymethyltransferase, reversible (GHMT2r), EC 2.1.2.1
   L-Serine + 5,6,7,8-Tetrahydrofolate ⇌ Glycine + H2O + 5,10-Methylenetetrahydrofolate  (cytosol)
   Genes: WP_090665555.1

3. Glycine C-acetyltransferase (GLYAT), EC 2.3.1.37
   Acetyl-CoA + Glycine ⇌ L-2-Amino-3-oxobutanoate + Coenzyme A  (cytosol)
   Genes: WP_090666966.1 or WP_090668819.1

4. D-serine dehydrogenase (DSERDHr)
   Nicotinamide adenine dinucleotide phosphate + D-Serine ⇌ 2-Aminomalonate semialdehyde + H+ + Nicotinamide adenine dinucleotide phosphate - reduced  (cytosol)
   Genes: WP_090672084.1

5. L-serine dehydrogenase (LSERDHr), EC 1.1.1.276
   Nicotinamide adenine dinucleotide phosphate + L-Serine ⇌ 2-Aminomalonate semialdehyde + H+ + Nicotinamide adenine dinucleotide phosphate - reduced  (cytosol)
   Genes: WP_090668532.1 or WP_090672084.1

6. Glycerate kinase (GLYCK2), EC 2.7.1.31
   ATP + (R)-Glycerate → D-Glycerate 2-phosphate + ADP + H+  (cytosol)
   Genes: WP_090666628.1

7. Phosphoglycerate dehydrogenase (PGCD), EC 1.1.1.95
   3-Phospho-D-glycerate + Nicotinamide adenine dinucleotide → 3-Phosphohydroxypyruvate + H+ + Nicotinamide adenine dinucleotide - reduced  (cytosol)
   Genes: WP_090668944.1 or WP_090671800.1

8. Phosphoserine transaminase (PSERT), EC 2.6.1.52
   3-Phosphohydroxypyruvate + L-Glutamate → 2-Oxoglutarate + O-Phospho-L-serine  (cytosol)
   Genes: WP_090668947.1

9. Phosphoserine phosphatase (L-serine) (PSP_L), EC 3.1.3.3
   H2O + O-Phospho-L-serine → Phosphate + L-Serine  (cytosol)
   Genes: WP_090667682.1 or WP_090668798.1

10. L-serine deaminase (SERD_L), EC 4.3.1.19
   L-Serine → Ammonium + Pyruvate  (cytosol)
   Genes: WP_090665642.1 or WP_090672529.1

11. D-serine deaminase (SERD_D), EC 4.3.1.18
   D-Serine → Ammonium + Pyruvate  (cytosol)
   Genes: WP_090672529.1